Glycerophospholipid metabolism in Paenibacillus lautus

Class: Membrane lipid metabolism. Proteins placed by automatic annotation (unreviewed entries).

Member: glycerol-3-phosphate dehydrogenase [NAD(P)(+)] (EC 1.1.1.94); glycerol-3-phosphate dehydrogenase (NAD(+)) (EC 1.1.1.8). Genes: gpsA (D5F53_18725, A0A385TR40)
  sn-glycerol 3-phosphate + NAD(+) = dihydroxyacetone phosphate + NADH + H(+) [RHEA:11092]
  sn-glycerol 3-phosphate + NADP(+) = dihydroxyacetone phosphate + NADPH + H(+) [RHEA:11096]
Member: heptaprenylglyceryl phosphate synthase (EC 2.5.1.n9). Genes: pcrB (D5F53_00865, A0A385TL71)
  sn-glycerol 1-phosphate + all-trans-heptaprenyl diphosphate = 3-heptaprenyl-sn-glycero-1-phosphate + diphosphate [RHEA:33495]
